Organism: Sequoiadendron giganteum
Source: MapMan bin assignment (PLAZA 5.0)

Genes assigned to this bin (3):
- SEGI_21725
- SEGI_23302
- SEGI_31620

MapMan bin: Chromatin organisation > histone chaperone activities > histone chaperone (ASF1)
Identifier: 12.2.4
Parent bin: Chromatin organisation > histone chaperone activities
